Biotin metabolism in Anaerostipes hadrus ERR2221197
Subsystem of AGORA2 Anaerostipes hadrus ERR2221197, a genome-scale metabolic model of Anaerostipes hadrus ERR2221197, version 2.01. It holds 3 reactions and 7 genes.

- 8-Amino-7-oxononanoate + S-Adenosyl-L-methionine <=> S-Adenosyl-4-methylthio-2-oxobutanoate + 7,8-Diaminononanoate in the cytosol. adenosylmethionine-8-amino-7-oxononanoate transaminase (EC 2.6.1.62), encoded by ERR2221197.contigs.RAST.CDS.2000. MetaNetX MNXR700.
- Holocarboxylase (biotin covalent bound to Lys residue of apoC) + ATP + Bicarbonate => ADP + Carboxybiotin-carboxyl-carrier protein + H+ + phosphate in the cytosol. biotin-carboxyl-carrier-protein:carbon-dioxide ligase (ADP-forming), encoded by unknown gene and (ERR2221197.contigs.RAST.CDS.923 or ERR2221197.contigs.RAST.CDS.1933) and (ERR2221197.contigs.RAST.CDS.1931 or ERR2221197.contigs.RAST.CDS.924) and ERR2221197.contigs.RAST.CDS.674.
- S-Adenosyl-L-methionine + Dethiobiotin + Sulfur => Biotin + 5-Deoxyadenosine + H+ + L-methionine in the cytosol. Biotin synthase (EC 2.8.1.6), encoded by ERR2221197.contigs.RAST.CDS.2121. MetaNetX MNXR81823.